A KEGG organism pathway
Organism: Sphingobacterium spiritivorum (Prokaryotes > Bacteria > Bacteroidota > Sphingobacterium)
Derived from the reference map by orthology, which does not show that the pathway is active here.

## Reaction sequence 1
Step 1: Lycopene <=> gamma-Carotene (R05341, EC 5.5.1.19). Catalysed by lycopene beta-cyclase: I6J01_13310.
Step 2: gamma-Carotene <=> beta-Carotene (R03824, EC 5.5.1.19). Catalysed by lycopene beta-cyclase: I6J01_13310.
Step 3: beta-Carotene => beta-Cryptoxanthin. beta-Carotene + 2 Reduced ferredoxin + H+ + Oxygen <=> beta-Cryptoxanthin + 2 Oxidized ferredoxin + H2O (R07558, EC 1.14.15.24). Catalysed by beta-carotene 3-hydroxylase: I6J01_13315.
Step 4: beta-Cryptoxanthin => Zeaxanthin. beta-Cryptoxanthin + 2 Reduced ferredoxin + H+ + Oxygen <=> Zeaxanthin + 2 Oxidized ferredoxin + H2O (R07559, EC 1.14.15.24). Catalysed by beta-carotene 3-hydroxylase: I6J01_13315.

## Reaction sequence 2 (genes listed for only part of it)
Step 1: Lycopene => delta-Carotene. Reaction R06963. No gene is listed for this step.
Step 2: delta-Carotene <=> alpha-Carotene (R06962, EC 5.5.1.19). Catalysed by lycopene beta-cyclase: I6J01_13310.
Step 3: alpha-Carotene => Zeinoxanthin. alpha-Carotene + 2 Reduced ferredoxin + H+ + Oxygen <=> Zeinoxanthin + 2 Oxidized ferredoxin + H2O (R07530, EC 1.14.15.24). Catalysed by beta-carotene 3-hydroxylase: I6J01_13315.
Step 4: Zeinoxanthin => Lutein. Reaction R07531. No gene is listed for this step.

## Further reactions
- 15-cis-Phytoene => all-trans-Phytofluene. 15-cis-Phytoene + Acceptor <=> all-trans-Phytofluene + Reduced acceptor (R09692, EC 1.3.99.28, 1.3.99.29, 1.3.99.31). Catalysed by phytoene desaturase: crtI (I6J01_13330).
- all-trans-Phytofluene => all-trans-zeta-Carotene. all-trans-Phytofluene + Acceptor <=> all-trans-zeta-Carotene + Reduced acceptor (R04787, EC 1.3.99.28, 1.3.99.29, 1.3.99.31). Catalysed by phytoene desaturase: crtI.
- all-trans-zeta-Carotene => all-trans-Neurosporene. all-trans-zeta-Carotene + Reduced acceptor + Oxygen <=> all-trans-Neurosporene + 2 H2O + Acceptor (R04798, EC 1.3.99.26, 1.3.99.28, 1.3.99.31). Catalysed by phytoene desaturase: crtI.
- all-trans-Neurosporene => Lycopene. all-trans-Neurosporene + Reduced acceptor + Oxygen <=> Lycopene + Acceptor + 2 H2O (R04800, EC 1.3.99.26, 1.3.99.31). Catalysed by phytoene desaturase: crtI.
- Canthaxanthin => Phoenicoxanthin. Canthaxanthin + 2 Reduced ferredoxin + H+ + Oxygen <=> Phoenicoxanthin + 2 Oxidized ferredoxin + H2O (R07568, EC 1.14.15.24). Catalysed by beta-carotene 3-hydroxylase: I6J01_13315.
- Phoenicoxanthin => Astaxanthin. Phoenicoxanthin + 2 Reduced ferredoxin + H+ + Oxygen <=> Astaxanthin + 2 Oxidized ferredoxin + H2O (R07572, EC 1.14.15.24). Catalysed by beta-carotene 3-hydroxylase: I6J01_13315.
- all-trans-Neurosporene <=> beta-Zeacarotene (R04801, EC 5.5.1.19). Catalysed by lycopene beta-cyclase: I6J01_13310.
- beta-Zeacarotene <=> 7,8-Dihydro-beta-carotene (R07856, EC 5.5.1.19). Catalysed by lycopene beta-cyclase: I6J01_13310.
- alpha-Cryptoxanthin => Lutein. alpha-Cryptoxanthin + 2 Reduced ferredoxin + H+ + Oxygen <=> Lutein + 2 Oxidized ferredoxin + H2O (R07851, EC 1.14.15.24). Catalysed by beta-carotene 3-hydroxylase: I6J01_13315.
- Echinenone => 3'-Hydroxyechinenone. Echinenone + 2 Reduced ferredoxin + H+ + Oxygen <=> 3'-Hydroxyechinenone + 2 Oxidized ferredoxin + H2O (R07561, EC 1.14.15.24). Catalysed by beta-carotene 3-hydroxylase: I6J01_13315.
- 3'-Hydroxyechinenone => Adonixanthin. 3'-Hydroxyechinenone + 2 Reduced ferredoxin + H+ + Oxygen <=> Adonixanthin + 2 Oxidized ferredoxin + H2O (R07569, EC 1.14.15.24). Catalysed by beta-carotene 3-hydroxylase: I6J01_13315.
- Echinenone => 3-Hydroxyechinenone. Echinenone + 2 Reduced ferredoxin + H+ + Oxygen <=> 3-Hydroxyechinenone + 2 Oxidized ferredoxin + H2O (R07562, EC 1.14.15.24). Catalysed by beta-carotene 3-hydroxylase: I6J01_13315.
- 3-Hydroxyechinenone => Adonixanthin. 3-Hydroxyechinenone + 2 Reduced ferredoxin + H+ + Oxygen <=> Adonixanthin + 2 Oxidized ferredoxin + H2O (R07570, EC 1.14.15.24). Catalysed by beta-carotene 3-hydroxylase: I6J01_13315.

This pathway is Carotenoid biosynthesis - Sphingobacterium spiritivorum.
KEGG pathway sspi00906
Class: Metabolism > Metabolism of terpenoids and polyketides

## Modules complete in this genome
- Zeaxanthin biosynthesis, lycopene => beta-carotene => zeaxanthin (M01045)
